# Glutathione metabolism - Thermatribacter velox
KEGG pathway tvx00480
Organism: Thermatribacter velox (Prokaryotes > Bacteria > Atribacterota > Thermatribacter)
Genes are placed on KEGG's reference pathway by orthology. The organism may not use every step.
Only part of this genome's gene assignments is listed here.
Class: Metabolism > Metabolism of other amino acids

[Reactions]
- NADP+ => NADPH. 6-Phospho-D-gluconate + NADP+ <=> D-Ribulose 5-phosphate + CO2 + NADPH + H+ (R01528, EC 1.1.1.44). Catalysed by 6-phosphogluconate dehydrogenase: gndA (QBE54_02320).
- NADP+ => NADPH. beta-D-Glucose 6-phosphate + NADP+ <=> D-Glucono-1,5-lactone 6-phosphate + NADPH + H+ (R02736, EC 1.1.1.363, 1.1.1.49). Catalysed by glucose-6-phosphate 1-dehydrogenase: QBE54_09370.
- Putrescine => Spermidine. S-Adenosylmethioninamine + Putrescine <=> 5'-Methylthioadenosine + Spermidine (R01920, EC 2.5.1.16). Catalysed by spermidine synthase: speE (QBE54_11140).
- Cadaverine => Aminopropylcadaverine. S-Adenosylmethioninamine + Cadaverine <=> 5'-Methylthioadenosine + Aminopropylcadaverine (R08359, EC 2.5.1.16). Catalysed by spermidine synthase: speE.
